# Streptococcus thermophilus ACA-DC 2

Carbohydrate-active enzymes of this genome, by CAZy family (locus or protein name [GenBank protein]).
Taxonomy ID: 1308
Lineage: cellular organisms; Bacteria; Bacillati; Bacillota; Bacilli; Lactobacillales; Streptococcaceae; Streptococcus
Glycoside Hydrolases (GH) in 10 proteins; GlycosylTransferases (GT) in 22 proteins; Carbohydrate Esterases (CE) in 1 proteins; Carbohydrate-Binding Modules (CBM) in 2 proteins

GH2
  STACADC2_1189 [SCB63421.1]
GH13
  STACADC2_1316 [SCB63532.1]
GH23
  STACADC2_0692 [SCB63003.1]
GH25
  STACADC2_0912 (fragment) [SCB63181.1]
  STACADC2_0636 [SCB62952.1]
GH32
  STACADC2_1514 [SCB63716.1]
GH73
  STACADC2_0448 [SCB62784.1]
  STACADC2_0103 [SCB62479.1]
GH77
  STACADC2_0899 [SCB63172.1]
GHnc
  STACADC2_1761 [SCB63932.1]
GT2
  STACADC2_1260 [SCB63482.1]
  STACADC2_1257 [SCB63479.1]
  STACADC2_0940 [SCB63202.1]
  STACADC2_1263 [SCB63485.1]
  STACADC2_1254 [SCB63476.1]
  STACADC2_1267 [SCB63488.1]
GT2+GT8
  STACADC2_1184 [SCB63418.1]
GT4
  STACADC2_0938 (fragment) [SCB63200.1]
  STACADC2_0513 [SCB62840.1]
  STACADC2_1258 [SCB63480.1]
  STACADC2_0512 [SCB62839.1]
  STACADC2_0367 [SCB62709.1]
  STACADC2_0942 [SCB63204.1]
GT8
  STACADC2_0368 [SCB62710.1]
GT28
  STACADC2_0667 [SCB62980.1]
GT35
  STACADC2_0898 [SCB63171.1]
GT51
  STACADC2_1644 [SCB63830.1]
  STACADC2_0203 [SCB62564.1]
  STACADC2_0189 [SCB62553.1]
GT119
  STACADC2_0438 [SCB62774.1]
  STACADC2_1063 [SCB63316.1]
CE9
  STACADC2_0452 [SCB62786.1]
CBM50
  STACADC2_0392 [SCB62730.1]
  STACADC2_1762 [SCB63933.1]